Pathway: Glycerophospholipid metabolism - Salimicrobium jeotgali
KEGG pathway sje00564
Organism: Salimicrobium jeotgali (Prokaryotes > Bacteria > Bacilli > Salimicrobium)
The steps and any description are KEGG's general ones. This genome's genes are matched to them by orthology.
Class: Metabolism > Lipid metabolism

[Reactions]
* Phosphatidate => CDP-diacylglycerol. CTP + Phosphatidate <=> Diphosphate + CDP-diacylglycerol (R01799, EC 2.7.7.41). Catalysed by phosphatidate cytidylyltransferase: AAV35_006935.
* 1,2-Diacyl-sn-glycerol => Phosphatidate. ATP + 1,2-Diacyl-sn-glycerol <=> ADP + Phosphatidate (R02240, EC 2.7.1.107). Catalysed by diacylglycerol kinase (ATP): AAV35_010600.
* sn-Glycero-3-phosphocholine => sn-Glycerol 3-phosphate + Choline. sn-Glycero-3-phosphocholine + H2O <=> Choline + sn-Glycerol 3-phosphate (R01030, EC 3.1.4.46). Catalysed by glycerophosphoryl diester phosphodiesterase: AAV35_005880.
* sn-Glycerol 3-phosphate <=> Glycerone phosphate. sn-Glycerol 3-phosphate + NAD+ <=> Glycerone phosphate + NADH + H+ (R00842, EC 1.1.1.94). Catalysed by glycerol-3-phosphate dehydrogenase (NAD(P)+): AAV35_006090.
* 1-Acyl-sn-glycerol 3-phosphate => Phosphatidate. Phosphatidate + CoA <=> 1-Acyl-sn-glycerol 3-phosphate + Acyl-CoA (R02241, EC 2.3.1.51). Catalysed by 1-acyl-sn-glycerol-3-phosphate acyltransferase: AAV35_006070.
* sn-Glycerol 1-phosphate => Heptaprenylglyceryl phosphate. sn-Glycerol 1-phosphate + all-trans-Heptaprenyl diphosphate <=> Heptaprenylglyceryl phosphate + Diphosphate (R12699, EC 2.5.1.-). Catalysed by heptaprenylglyceryl phosphate synthase: AAV35_010640.
* Heptaprenylglycerol => Diacetylheptaprenylglycerol. Heptaprenylglycerol + 2 Acetyl-CoA <=> Diacetylheptaprenylglycerol + 2 CoA (R12701, EC 2.3.1.-). Catalysed by heptaprenylglycerol acetyltransferase: AAV35_003390.
* sn-Glycerol 3-phosphate <=> Glycerone phosphate. sn-Glycerol 3-phosphate + NADP+ <=> Glycerone phosphate + NADPH + H+ (R00844, EC 1.1.1.94). Catalysed by glycerol-3-phosphate dehydrogenase (NAD(P)+): AAV35_006090.
* sn-Glycerol 3-phosphate <=> Glycerone phosphate. sn-Glycerol 3-phosphate + FAD <=> Glycerone phosphate + FADH2 (R00848, EC 1.1.5.3). Catalysed by glycerol-3-phosphate dehydrogenase: AAV35_003400.
* sn-Glycerol 3-phosphate => 1-Acyl-sn-glycerol 3-phosphate. Acyl phosphate + sn-Glycerol 3-phosphate <=> 1-Acyl-sn-glycerol 3-phosphate + Orthophosphate (R12241, EC 2.3.1.275). Catalysed by acyl phosphate:glycerol-3-phosphate acyltransferase: AAV35_006615.
* sn-Glycero-3-phosphoethanolamine => Ethanolamine + sn-Glycerol 3-phosphate. sn-Glycero-3-phosphoethanolamine + H2O <=> Ethanolamine + sn-Glycerol 3-phosphate (R01470, EC 3.1.4.46). Catalysed by glycerophosphoryl diester phosphodiesterase: AAV35_005880.
* CDP-diacylglycerol => Phosphatidylglycerophosphate. CDP-diacylglycerol + sn-Glycerol 3-phosphate <=> CMP + Phosphatidylglycerophosphate (R01801, EC 2.7.8.5). Catalysed by CDP-diacylglycerol---glycerol-3-phosphate 3-phosphatidyltransferase: AAV35_006785.
* Phosphatidylglycerophosphate => Phosphatidylglycerol. Phosphatidylglycerophosphate + H2O <=> Phosphatidylglycerol + Orthophosphate (R02029, EC 3.1.3.27). Catalysed by phosphatidylglycerophosphatase: AAV35_005290.
* Phosphatidylglycerol => Cardiolipin. 2 Phosphatidylglycerol <=> Cardiolipin + Glycerol (R07390, EC 2.7.8.-). Catalysed by cardiolipin synthase A/B: AAV35_001840, AAV35_002135.

[Other genes on the map]
* AAV35_004110: phospholipase [K01048; EC 3.1.1.5]
